Abce1
Organism: Mus musculus (translated from human by orthology)
Identifier: P61222
Protein name: ATP-binding cassette sub-family E member 1

Regulation collected from pathway and interaction resources:
1. Rnasel (2-5A-dependent ribonuclease) acts on Abce1 [HPRD, PhosphoPoint; PMID 7539425]
2. Ar (Androgen receptor) induces transcription of Abce1 [DoRothEA-A, DoRothEA-reviews, HTRIdb, DoRothEA confidence A; PMID 17721441, 20610535]
3. Binding partners, no direction known: Eif3j1 [HINT, HuRI, IntAct; PMID 35271311, 32296183]; Eif3j2 [HINT, HuRI, IntAct; PMID 35271311, 32296183]